One subsystem of 131111.13 (emmamglass/PATHGENN), a genome-scale metabolic model of Schaalia turicensis: 12 reactions and 11 genes.
The model file names no subsystems; reactions are grouped by the subsystem or pathway that their identifiers have in BiGG, VMH, KEGG or MetaCyc, so a group may be only a fragment of its pathway.
The model names genes by KEGG entries, such as amy:ADJ76_06050. These are probably homologs, not this organism's own genes.

reaction | equation | compartment | EC | gene rule | PMID
UDP-N-acetylmuramate:NADP+ oxidoreductase | UDP-MurNAc + NADP ⇌ UDP-N-acetylglucosamine enolpyruvate + NADPH + H+ | cytosol | 1.1.1.158, 1.3.1.98 | amy:ADJ76_06050 | -
UDP-N-acetylmuramate:NADP+ oxidoreductase | UDP-MurNAc + NAD ⇌ NADH + H+ + UDP-N-acetylglucosamine enolpyruvate | cytosol | 1.1.1.158, 1.3.1.98 | amy:ADJ76_06050 | -
Protein-N(pai)-phosphohistidine:sugar N(pai)-phosphotransferase | N-Acetyl-beta-D-glucosamine + Protein N-pros-phosphohistidine ⇌ N-Acetyl-D-glucosamine 6-phosphate + Protein histidine | cytosol | 2.7.1.69 | avu:BK816_03070 or soo:FBF35_04440 | -
N-Acetyl-D-glucosamine-6-phosphate amidohydrolase | H2O + N-Acetyl-D-glucosamine 6-phosphate ⇌ Acetate + D-Glucosamine phosphate | cytosol | 3.5.1.25 | tpyo:X956_08095 | -
D-Glucosamine-6-Phosphate Aminohydrolase (Ketol Isomerizing) | H2O + D-Glucosamine phosphate ⇌ NH3 + 6-O-phosphonato-beta-D-fructofuranose | cytosol | 3.5.99.6 | arca:HC352_01610 | -
Phosphoglucosamine Mutase | D-Glucosamine phosphate ⇌ D-Glucosamine1-phosphate | cytosol | 5.4.2.10 | soo:FBF35_08580 | -
Glucosamine-1-Phosphate N-Acetyltransferase | D-Glucosamine1-phosphate + Acetyl-CoA → CoA + H+ + N-Acetyl-D-glucosamine1-phosphate | cytosol | 2.3.1.157 | soo:FBF35_02675 | -
Udp-N-Acetylglucosamine Diphosphorylase | N-Acetyl-D-glucosamine1-phosphate + UTP ⇌ PPi + UDP-N-acetylglucosamine | cytosol | 2.7.7.23 | soo:FBF35_02675 | -
UDP-N-acetyl-D-glucosamine:NAD+ 6-oxidoreductase | UDP-N-acetylglucosamine + H2O + 2 NAD ⇌ UDP-N-acetyl-D-glucosaminouronate + 2 NADH + 3 H+ | cytosol | 1.1.1.136 | ard:AXF14_01665 | -
Phosphoenolpyruvate:Udp-N-Acetyl-D-Glucosamine 1-Carboxyvinyl-Transferase | UDP-N-acetylglucosamine + Phosphoenolpyruvate → UDP-N-acetylglucosamine enolpyruvate + Phosphate | cytosol | 2.5.1.7 | soo:FBF35_03805 | -
Protein-N(pai)-phosphohistidine:sugar N(pai)-phosphotransferase | N-Acetylmuramate + Protein N-pros-phosphohistidine ⇌ 2-acetamido-3-O-[(1R)-1-carboxylatoethyl]-2-deoxy-6-O-phosphonato-beta-D-glucopyranose + Protein histidine | cytosol | 2.7.1.69 | amq:AMETH_4166 | -
rxn07474 | UDP-L-Ara4O + L-Glutamate ⇌ UDP-L-Ara4N + 2-Oxoglutarate | cytosol | 2.6.1.87, 2.6.1.92 | drs:DEHRE_13200 | -

Genes: amy:ADJ76_06050, avu:BK816_03070, soo:FBF35_04440, tpyo:X956_08095, ard:AXF14_01665, amq:AMETH_4166, soo:FBF35_02675, drs:DEHRE_13200, soo:FBF35_03805, arca:HC352_01610, soo:FBF35_08580

Subsystem: Amino sugar and nucleotide sugar metabolism